Glutamine biosynthesis in Cloacibacterium normanense NRS-1

Genome GCF_003860565.1 (Bacteroidota); 5 of 6 orthologous groups present.

- GdhA, Glutamate dehydrogenase (COG0334; EC 1.4.1.2;EC 1.4.1.4): EB819_RS11485 (WP_069799781.1, 452 aa)
- GltB1, Glutamate synthase domain 1 (COG0067; EC 1.4.1.13): EB819_RS06330 (WP_069796785.1, 1495 aa)
- GltB2, Glutamate synthase domain 2 (COG0069; EC 1.4.1.13): EB819_RS06330 (WP_069796785.1, 1495 aa)
- GltB3, Glutamate synthase domain 3 (COG0070; EC 1.4.1.13): EB819_RS06330 (WP_069796785.1, 1495 aa)
- GltD, NADPH-dependent glutamate synthase small chain (COG0493; EC 1.4.1.13): EB819_RS06325 (WP_069796783.1, 475 aa), EB819_RS07315 (WP_069797019.1, 544 aa)
Not found in this genome: GlnA (COG0174)
